Glutamate metabolism in Veillonella dispar ATCC 17748
Subsystem of AGORA2 Veillonella dispar ATCC 17748, a genome-scale metabolic model of Veillonella dispar ATCC 17748, version 2.01. It holds 10 reactions and 16 genes.

1. D-alanine transaminase (ALATA_D), EC 2.6.1.21
   2-Oxoglutarate + D-alanine <-> D-Glutamate + Pyruvate  (cytosol)
   Genes: g.2193.peg.380

2. glutamate racemase (GLUR), EC 5.1.1.3
   D-Glutamate <-> L-glutamate  (cytosol)
   Genes: 546273.3.1836.peg

3. L-Alanine Transaminase (ALATA_L), EC 2.6.1.2
   2-Oxoglutarate + L-alanine <-> L-glutamate + Pyruvate  (cytosol)
   Genes: 546273.3.1497.peg

4. Glutamine Synthetase (GLNS), EC 6.3.1.2
   ATP + L-glutamate + Ammonium -> ADP + L-glutamine + H+ + phosphate  (cytosol)
   Genes: 546273.3.214_20.peg

5. L-Glutamate:NADP+ oxidoreductase (transaminating) (GLUOX), EC 1.4.1.13
   2 L-glutamate + NADP+ <-> 2-Oxoglutarate + L-glutamine + H+ + NADPH  (cytosol)
   Genes: g.2193.peg.1321 and (g.2193.peg.1019 or g.2193.peg.89)

6. glutamate dehydrogenase (NADP) (GLUDy), EC 1.4.1.4
   L-glutamate + H2O + NADP+ <-> 2-Oxoglutarate + H+ + NADPH + Ammonium  (cytosol)
   Genes: 546273.3.854_2.peg

7. glutamate synthase (NADH2) (GLUSx), EC 1.4.1.13
   2-Oxoglutarate + L-glutamine + H+ + NADH -> 2 L-glutamate + NAD+  (cytosol)
   Genes: 546273.3.1159_2.peg or 546273.3.661_2.peg or 546273.3.733_1.peg

8. Glutamate Decarboxylase (GLUDC), EC 4.1.1.15
   L-glutamate + H+ -> 4-Aminobutanoate + CO2  (cytosol)
   Genes: g.2193.peg.1228

9. glutamate dehydrogenase (NAD) (GLUDxi), EC 1.4.1.4
   L-glutamate + H2O + NAD+ -> 2-Oxoglutarate + H+ + NADH + Ammonium  (cytosol)
   Genes: 546273.3.854_6.peg

10. glutamate synthase (NADPH) (GLUSy), EC 1.4.1.13
   2-Oxoglutarate + L-glutamine + H+ + NADPH -> 2 L-glutamate + NADP+  (cytosol)
   Genes: 546273.3.peg.1159 or 546273.3.peg.661 or 546273.3.peg.733